Organism: Avicennia marina
Source: MapMan bin assignment (PLAZA 5.0)

Genes assigned to this bin (2):
- MSTRG.10289
- MSTRG.26740

MapMan bin: External stimuli response > gravity > sensing and signalling > ubiquitin protein ligase (SGR9)
Identifier: 26.3.1.1
Parent bin: External stimuli response > gravity > sensing and signalling
